Malonyl-CoA biosynthesis in Adhaeretor mobilis

Class: Lipid metabolism. Proteins placed by automatic annotation (unreviewed entries).

Sub-pathway: malonyl-CoA from acetyl-CoA
Step 1 of 1: biotin carboxylase (EC 6.3.4.14). Genes: accC (HG15A2_32000, A0A517MYC8)
  N(6)-biotinyl-L-lysyl-[protein] + hydrogencarbonate + ATP = N(6)-carboxybiotinyl-L-lysyl-[protein] + ADP + phosphate + H(+) [RHEA:13501]
Step 1 of 1: acetyl-CoA carboxytransferase (EC 2.1.3.15). Genes: accD (HG15A2_07170, A0A517MRG3), accA (HG15A2_38850, A0A517N082)
  N(6)-carboxybiotinyl-L-lysyl-[protein] + acetyl-CoA = N(6)-biotinyl-L-lysyl-[protein] + malonyl-CoA [RHEA:54728]
